Clusters of the STRING functional association network
Organism: Eucalyptus grandis

Mixed, incl. BspA type Leucine rich repeat region (6 copies), and Leucine Rich repeats (2 copies): EUGRSUZ_K02295, EUGRSUZ_H01739, EUGRSUZ_E00918, EUGRSUZ_E02647, EUGRSUZ_C01365, EUGRSUZ_B02046
Toll - interleukin 1 - resistance: EUGRSUZ_L01406, EUGRSUZ_L01050, EUGRSUZ_I02373, EUGRSUZ_H01736, EUGRSUZ_E03284
Toll - interleukin 1 - resistance, and Disease resistance protein, RPW8-like: EUGRSUZ_L01349, A0A058ZTU9, EUGRSUZ_L01409, EUGRSUZ_L00809, EUGRSUZ_L00804, EUGRSUZ_J01308, EUGRSUZ_J02649, EUGRSUZ_I00981, EUGRSUZ_H01438, EUGRSUZ_H01444, EUGRSUZ_H01900, EUGRSUZ_H01446, EUGRSUZ_H01728, EUGRSUZ_H02092, EUGRSUZ_H03735, EUGRSUZ_H03796, EUGRSUZ_H03694, EUGRSUZ_H03746, EUGRSUZ_H03679, EUGRSUZ_H03723, EUGRSUZ_H03741, EUGRSUZ_F00927, A0A059BM20, EUGRSUZ_E01836, EUGRSUZ_E02206, EUGRSUZ_E02228, EUGRSUZ_E02177, EUGRSUZ_E02286, EUGRSUZ_E02536, EUGRSUZ_E02612, EUGRSUZ_E03067, EUGRSUZ_E03077, EUGRSUZ_E03087, EUGRSUZ_E03282, EUGRSUZ_E03292, EUGRSUZ_C01968, EUGRSUZ_B00465
Toll - interleukin 1 - resistance: EUGRSUZ_L01349, EUGRSUZ_L01409, EUGRSUZ_J01308, EUGRSUZ_J02649, EUGRSUZ_H01438, EUGRSUZ_H01444, EUGRSUZ_H01900, EUGRSUZ_H01446, EUGRSUZ_H02092, EUGRSUZ_H03735, EUGRSUZ_H03796, EUGRSUZ_H03694, EUGRSUZ_H03746, EUGRSUZ_H03679, EUGRSUZ_H03723, EUGRSUZ_E01836, EUGRSUZ_E02206, EUGRSUZ_E02228, EUGRSUZ_E02177, EUGRSUZ_E02536, EUGRSUZ_E02612, EUGRSUZ_E03292, EUGRSUZ_C01968, EUGRSUZ_B00465
Mixed, incl. C-JID domain, and NACHT domain: EUGRSUZ_J01308, EUGRSUZ_J02649, EUGRSUZ_H01438, EUGRSUZ_H01444, EUGRSUZ_H01446, EUGRSUZ_H02092, EUGRSUZ_H03796, EUGRSUZ_H03679, EUGRSUZ_E01836, EUGRSUZ_E02536, EUGRSUZ_E03292, EUGRSUZ_C01968, EUGRSUZ_B00465
Mixed, incl. C-JID domain, and Leucine-rich repeats, typical (most populated) subfamily: EUGRSUZ_J02649, EUGRSUZ_H01444, EUGRSUZ_H03796, EUGRSUZ_E01836, EUGRSUZ_E03292, EUGRSUZ_B00465
Toll - interleukin 1 - resistance: EUGRSUZ_L01349, EUGRSUZ_L01409, EUGRSUZ_H01900, EUGRSUZ_H03735, EUGRSUZ_H03694, EUGRSUZ_H03746, EUGRSUZ_H03723, EUGRSUZ_E02206, EUGRSUZ_E02228, EUGRSUZ_E02177, EUGRSUZ_E02612
NACHT domain, and Toll - interleukin 1 - resistance: EUGRSUZ_L01349, EUGRSUZ_H03694, EUGRSUZ_H03746, EUGRSUZ_H03723, EUGRSUZ_E02177, EUGRSUZ_E02612
Mixed, incl. Disease resistance protein, RPW8-like, and C-JID domain: A0A058ZTU9, EUGRSUZ_L00804, EUGRSUZ_I00981, A0A059BM20, EUGRSUZ_E03087, EUGRSUZ_E03282
Mixed, incl. NACHT domain, and Apoplast: A0A058ZUD5, EUGRSUZ_H02134, EUGRSUZ_H02290, EUGRSUZ_H03217, EUGRSUZ_G00415, EUGRSUZ_G00513, EUGRSUZ_G00520, EUGRSUZ_E01861, A0A059C6S8, EUGRSUZ_E03278, EUGRSUZ_C01952, EUGRSUZ_B02102
Apoplast, and NB-ARC domain: EUGRSUZ_H02134, EUGRSUZ_H02290, EUGRSUZ_H03217, EUGRSUZ_G00520, EUGRSUZ_B02102
C-terminally encoded peptide: EUGRSUZ_I00951, EUGRSUZ_I00948, EUGRSUZ_I00950, EUGRSUZ_I00949, EUGRSUZ_H02001, EUGRSUZ_H02927, EUGRSUZ_F02182, EUGRSUZ_F02986, EUGRSUZ_F04318, EUGRSUZ_F04320, EUGRSUZ_F04319
Cyclin A/B-like, and Regulation of cell cycle G2/M phase transition: EUGRSUZ_K01293, EUGRSUZ_K02300, EUGRSUZ_K01668, EUGRSUZ_K03327, EUGRSUZ_J00392, EUGRSUZ_J00669, EUGRSUZ_J00667, EUGRSUZ_J02529, EUGRSUZ_I02070, EUGRSUZ_H00598, EUGRSUZ_H01185, EUGRSUZ_H01181, EUGRSUZ_H01182, EUGRSUZ_H01178, EUGRSUZ_G02347, EUGRSUZ_F00143, EUGRSUZ_F01814, EUGRSUZ_F01773, EUGRSUZ_F02274, EUGRSUZ_F02276, EUGRSUZ_F02573, EUGRSUZ_F03815, EUGRSUZ_C02858, EUGRSUZ_B02694, EUGRSUZ_B03920, EUGRSUZ_A00004, EUGRSUZ_A00867, EUGRSUZ_A01658, EUGRSUZ_A01466
C-terminally encoded peptide, and Peptide hormone binding: EUGRSUZ_I00950, EUGRSUZ_F02182, EUGRSUZ_F02986, EUGRSUZ_F04318, EUGRSUZ_F04320, EUGRSUZ_F04319
Mixed, incl. Cyclin A/B-like, and Cyclin binding: EUGRSUZ_K01293, EUGRSUZ_K02300, EUGRSUZ_K01668, EUGRSUZ_K03327, EUGRSUZ_J00392, EUGRSUZ_J00669, EUGRSUZ_J00667, EUGRSUZ_H00598, EUGRSUZ_H01181, EUGRSUZ_H01182, EUGRSUZ_H01178, EUGRSUZ_F01814, EUGRSUZ_F02274, EUGRSUZ_F02573, EUGRSUZ_F03815, EUGRSUZ_C02858, EUGRSUZ_B02694, EUGRSUZ_B03920, EUGRSUZ_A00004, EUGRSUZ_A00867, EUGRSUZ_A01658, EUGRSUZ_A01466
Mixed, incl. Cellulase (glycosyl hydrolase family 5), and Chaperone protein AtJ6-like: EUGRSUZ_L02301, EUGRSUZ_K01266, EUGRSUZ_H02462, EUGRSUZ_H02464, EUGRSUZ_H02457, EUGRSUZ_E01659, EUGRSUZ_E03200, EUGRSUZ_D01662, EUGRSUZ_B00930, EUGRSUZ_B01120, EUGRSUZ_B01164, EUGRSUZ_B01230, EUGRSUZ_B03243
Mixed, incl. Ricin-type beta-trefoil, and Ricin B-like lectins: EUGRSUZ_L02301, EUGRSUZ_H02457, EUGRSUZ_E03200, EUGRSUZ_B01164, EUGRSUZ_B03243
Cyclin A/B-like, and Cyclin binding: EUGRSUZ_K02300, EUGRSUZ_K01668, EUGRSUZ_J00392, EUGRSUZ_J00667, EUGRSUZ_H01182, EUGRSUZ_F01814, EUGRSUZ_F02274, EUGRSUZ_F02573, EUGRSUZ_F03815, EUGRSUZ_C02858, EUGRSUZ_B03920, EUGRSUZ_A00004, EUGRSUZ_A00867, EUGRSUZ_A01466
Cyclin binding, and Cyclin A/B-like: EUGRSUZ_J00392, EUGRSUZ_J00667, EUGRSUZ_F01814, EUGRSUZ_F02573, EUGRSUZ_C02858, EUGRSUZ_A00867
Mostly uncharacterized, incl. Glycine-rich domain-containing protein-like, and AAA domain: EUGRSUZ_L00719, EUGRSUZ_K00853, EUGRSUZ_J02404, EUGRSUZ_J02344, A0A059AI31, EUGRSUZ_J02782, EUGRSUZ_J02792, EUGRSUZ_J02762, EUGRSUZ_I00602, EUGRSUZ_H01910, EUGRSUZ_H01908, EUGRSUZ_G00425, EUGRSUZ_G00360, EUGRSUZ_G00420, EUGRSUZ_G00417, EUGRSUZ_G00518, EUGRSUZ_G01440, EUGRSUZ_G01356, EUGRSUZ_E02163, EUGRSUZ_E02247, EUGRSUZ_E03274, EUGRSUZ_D01653, EUGRSUZ_C00687, EUGRSUZ_C01835, EUGRSUZ_C02072, EUGRSUZ_B01282, EUGRSUZ_B01327, EUGRSUZ_B02190, EUGRSUZ_A00590, EUGRSUZ_A00583
Mostly uncharacterized, incl. Leucine Rich repeats (2 copies), and Leucine Rich repeat: EUGRSUZ_L00719, EUGRSUZ_K00853, A0A059AI31, EUGRSUZ_H01910, EUGRSUZ_H01908, EUGRSUZ_G00360, EUGRSUZ_G00420, EUGRSUZ_G00417, EUGRSUZ_G00518, EUGRSUZ_E02163, EUGRSUZ_E02247, EUGRSUZ_E03274, EUGRSUZ_C01835, EUGRSUZ_C02072, EUGRSUZ_B01282, EUGRSUZ_B01327, EUGRSUZ_A00590, EUGRSUZ_A00583
Mixed, incl. Leucine Rich repeat, and Apoplast: EUGRSUZ_L00719, A0A059AI31, EUGRSUZ_G00360, EUGRSUZ_G00420, EUGRSUZ_G00417, EUGRSUZ_G00518, EUGRSUZ_E02163, EUGRSUZ_E03274, EUGRSUZ_B01282, EUGRSUZ_A00590, EUGRSUZ_A00583
Uncharacterized: EUGRSUZ_L00719, A0A059AI31, EUGRSUZ_G00420, EUGRSUZ_E02163, EUGRSUZ_B01282
Mixed, incl. Leucine Rich repeats (2 copies): EUGRSUZ_K00853, EUGRSUZ_H01908, EUGRSUZ_E02247, EUGRSUZ_C01835, EUGRSUZ_B01327
Mostly uncharacterized, incl. Glycine-rich domain-containing protein-like, and AAA domain: EUGRSUZ_J02404, EUGRSUZ_J02344, EUGRSUZ_J02782, EUGRSUZ_J02792, EUGRSUZ_J02762, EUGRSUZ_I00602, EUGRSUZ_G00425, EUGRSUZ_G01440, EUGRSUZ_G01356, EUGRSUZ_D01653, EUGRSUZ_C00687, EUGRSUZ_B02190
Mixed, incl. AAA domain, and Manganese ion binding: EUGRSUZ_J02344, EUGRSUZ_J02782, EUGRSUZ_J02762, EUGRSUZ_G00425, EUGRSUZ_G01356
Mixed, incl. Sphingoid catabolic process, and Glutathione oxidoreductase activity: EUGRSUZ_L01885, EUGRSUZ_K01223, EUGRSUZ_K01804, EUGRSUZ_K01750, EUGRSUZ_K02088, EUGRSUZ_K02488, EUGRSUZ_J00100, EUGRSUZ_J00179, EUGRSUZ_J01217, A0A059AIB2, EUGRSUZ_I00015, EUGRSUZ_J02800, EUGRSUZ_I00929, EUGRSUZ_I01935, EUGRSUZ_H00564, EUGRSUZ_H00667, EUGRSUZ_H00830, EUGRSUZ_H02518, EUGRSUZ_H04586, EUGRSUZ_H04595, EUGRSUZ_G02487, EUGRSUZ_G03082, EUGRSUZ_F04202, EUGRSUZ_F04372, EUGRSUZ_F04437, EUGRSUZ_E00140, EUGRSUZ_D00959, EUGRSUZ_D01672, EUGRSUZ_D02015, EUGRSUZ_D02069, EUGRSUZ_D02071, EUGRSUZ_C00654, EUGRSUZ_C00787, EUGRSUZ_C01475, EUGRSUZ_C02016, EUGRSUZ_C03044, EUGRSUZ_B00526, EUGRSUZ_B00527, EUGRSUZ_B00917, EUGRSUZ_B01309, EUGRSUZ_B02536, EUGRSUZ_A00219, EUGRSUZ_A00421, EUGRSUZ_A02255, EUGRSUZ_A02658, EUGRSUZ_A02773
Mixed, incl. Pollen receptor-like kinase 1-6/SFR4-like, and Lipase 3 N-terminal region: EUGRSUZ_K01223, EUGRSUZ_J00100, EUGRSUZ_J01217, A0A059AIB2, EUGRSUZ_J02800, EUGRSUZ_I00929, EUGRSUZ_I01935, EUGRSUZ_H00564, EUGRSUZ_H00667, EUGRSUZ_H02518, EUGRSUZ_H04586, EUGRSUZ_H04595, EUGRSUZ_F04202, EUGRSUZ_F04372, EUGRSUZ_F04437, EUGRSUZ_E00140, EUGRSUZ_D01672, EUGRSUZ_D02015, EUGRSUZ_C00654, EUGRSUZ_C00787, EUGRSUZ_C01475, EUGRSUZ_B00917, EUGRSUZ_B02536, EUGRSUZ_A00219, EUGRSUZ_A02255, EUGRSUZ_A02658, EUGRSUZ_A02773
Mixed, incl. delta(3,5)-delta(2,4)-dienoyl-CoA isomerase activity, and Glutathione oxidoreductase activity: EUGRSUZ_K01223, EUGRSUZ_J00100, EUGRSUZ_J01217, EUGRSUZ_I01935, EUGRSUZ_H00667, EUGRSUZ_H02518, EUGRSUZ_H04586, EUGRSUZ_H04595, EUGRSUZ_F04202, EUGRSUZ_F04372, EUGRSUZ_D01672, EUGRSUZ_D02015, EUGRSUZ_B00917, EUGRSUZ_B02536, EUGRSUZ_A02255, EUGRSUZ_A02658
Mixed, incl. Hsp70-interacting protein, N-terminal, and Glutathione oxidoreductase activity: EUGRSUZ_J00100, EUGRSUZ_J01217, EUGRSUZ_I01935, EUGRSUZ_H00667, EUGRSUZ_F04202, EUGRSUZ_F04372, EUGRSUZ_D01672, EUGRSUZ_D02015, EUGRSUZ_B02536, EUGRSUZ_A02658
Glutathione oxidoreductase activity, and DHHC palmitoyltransferase: EUGRSUZ_J00100, EUGRSUZ_J01217, EUGRSUZ_I01935, EUGRSUZ_F04202, EUGRSUZ_F04372
Mixed, incl. Lipase 3 N-terminal region, and Protein Cms1: EUGRSUZ_J02800, EUGRSUZ_I00929, EUGRSUZ_H00564, EUGRSUZ_E00140, EUGRSUZ_C00787, EUGRSUZ_A00219, EUGRSUZ_A02773
Mixed, incl. Sphingoid catabolic process, and Fimbrin/Plastin: EUGRSUZ_L01885, EUGRSUZ_K01804, EUGRSUZ_K01750, EUGRSUZ_K02088, EUGRSUZ_K02488, EUGRSUZ_J00179, EUGRSUZ_I00015, EUGRSUZ_H00830, EUGRSUZ_G02487, EUGRSUZ_G03082, EUGRSUZ_D00959, EUGRSUZ_D02069, EUGRSUZ_D02071, EUGRSUZ_C02016, EUGRSUZ_C03044, EUGRSUZ_B00526, EUGRSUZ_B00527, EUGRSUZ_B01309, EUGRSUZ_A00421
Mixed, incl. Sphingoid catabolic process, and Fimbrin/Plastin: EUGRSUZ_L01885, EUGRSUZ_K01804, EUGRSUZ_K01750, EUGRSUZ_K02088, EUGRSUZ_K02488, EUGRSUZ_I00015, EUGRSUZ_G02487, EUGRSUZ_D02069, EUGRSUZ_D02071, EUGRSUZ_C03044, EUGRSUZ_B00526, EUGRSUZ_B00527, EUGRSUZ_B01309, EUGRSUZ_A00421
Mixed, incl. Sphingoid catabolic process, and Serine/threonine phosphatases, family 2C, catalytic domain: EUGRSUZ_L01885, EUGRSUZ_K01804, EUGRSUZ_K01750, EUGRSUZ_D02069, EUGRSUZ_B00526, EUGRSUZ_B00527, EUGRSUZ_B01309
Glutaredoxin, eukaryotic/virial, and Glutathione oxidoreductase activity: EUGRSUZ_J00179, EUGRSUZ_H00830, EUGRSUZ_G03082, EUGRSUZ_D00959, EUGRSUZ_C02016
Glycoside hydrolase, family 3, N-terminal domain superfamily, and Mucilage extrusion from seed coat: EUGRSUZ_L01918, EUGRSUZ_K03444, EUGRSUZ_J00607, EUGRSUZ_J00603, EUGRSUZ_J00604, EUGRSUZ_I00670, A0A059AXI9, A0A059AY64, EUGRSUZ_H02409, EUGRSUZ_H02279, EUGRSUZ_H04033, EUGRSUZ_H05090, A0A059BB04, EUGRSUZ_G00652, EUGRSUZ_F02443, EUGRSUZ_F02442, EUGRSUZ_D00316, EUGRSUZ_A02116
Glycoside hydrolase, family 3, N-terminal domain superfamily: EUGRSUZ_J00607, EUGRSUZ_J00603, EUGRSUZ_J00604, A0A059AXI9, A0A059AY64, EUGRSUZ_H02409, EUGRSUZ_H04033, A0A059BB04, EUGRSUZ_G00652, EUGRSUZ_F02443, EUGRSUZ_F02442, EUGRSUZ_D00316, EUGRSUZ_A02116
Glycoside hydrolase, family 3, N-terminal domain superfamily: EUGRSUZ_J00607, EUGRSUZ_F02443, EUGRSUZ_F02442, EUGRSUZ_D00316, EUGRSUZ_A02116
Arabinan catabolic process: A0A059AXI9, A0A059AY64, EUGRSUZ_H02409, A0A059BB04, EUGRSUZ_G00652
